A KEGG organism pathway
Organism: Scedosporium apiospermum (Eukaryotes > Fungi > Ascomycetes > Sordariomycetes)
Derived from the reference map by orthology, which does not show that the pathway is active here.

[Reactions]
1-Methylxanthine => 1-Methyluric acid. 1-Methylxanthine + H2O + Oxygen <=> 1-Methyluric acid + Hydrogen peroxide (R07942, EC 1.17.3.2). Catalysed by xanthine dehydrogenase/oxidase: SAPIO_CDS0916.
1,3,7-Trimethyluric acid => 3,6,8-Trimethylallantoin. 1,3,7-Trimethyluric acid + Oxygen + 2 H2O <=> 3,6,8-Trimethylallantoin + CO2 + Hydrogen peroxide (R07981, EC 1.7.3.3). Catalysed by urate oxidase: SAPIO_CDS2119.
1,7-Dimethylxanthine => 1,7-Dimethyluric acid. 1,7-Dimethylxanthine + Oxygen + H2O <=> 1,7-Dimethyluric acid + Hydrogen peroxide (R07977, EC 1.17.3.2). Catalysed by xanthine dehydrogenase/oxidase: SAPIO_CDS0916.
Theobromine => 3,7-Dimethyluric acid. Theobromine + H2O + Oxygen <=> 3,7-Dimethyluric acid + Hydrogen peroxide (R07978, EC 1.17.3.2). Catalysed by xanthine dehydrogenase/oxidase: SAPIO_CDS0916.
7-Methylxanthine => 7-Methyluric acid. 7-Methylxanthine + Oxygen + H2O <=> 7-Methyluric acid + Hydrogen peroxide (R07979, EC 1.17.3.2). Catalysed by xanthine dehydrogenase/oxidase: SAPIO_CDS0916.

This pathway is Caffeine metabolism - Scedosporium apiospermum.
KEGG pathway sapo00232
Class: Metabolism > Biosynthesis of other secondary metabolites
